hydroxyjasmonate sulfate biosynthesis

Organism: Helianthus annuus
Source: SunflowerCyc enzyme list, placed on PMN pathways by enzyme name (computationally predicted pathway/genome database)

Reaction steps:
1. a jasmonate + dioxygen + NADPH + H+ => tuberonic acid + NADP+ + H2O (EC 1.14.13.dl; RXN-10450)
   no enzyme is linked to this step in the database
2. tuberonic acid + 3'-phosphoadenylyl-sulfate => adenosine 3',5'-bisphosphate + a 12-hydroxyjasmonate sulfate + H+ (EC 2.8.2; RXN-10451)
   enzyme: 12-hydroxyjasmonate sulfotransferase, encoded by HanXRQChr09g0270451, HanXRQChr01g0016531, HanXRQChr01g0008961, HanXRQChr01g0009051, HanXRQChr01g0009001, HanXRQChr01g0009061, HanXRQChr15g0476121, HanXRQChr02g0043091

Genes (8): HanXRQChr09g0270451, HanXRQChr01g0016531, HanXRQChr01g0008961, HanXRQChr01g0009051, HanXRQChr01g0009001, HanXRQChr01g0009061, HanXRQChr15g0476121, HanXRQChr02g0043091

Identifier: PWY-6235
Synonyms: OHJA sulfate biosynthesis; hydroxyjasmonic acid sulfate biosynthesis
Pathway class: Jasmonate Biosynthesis
Linked pathways: a jasmonate -> jasmonic acid biosynthesis; (-)-jasmonate -> jasmonic acid biosynthesis
Evidence in the reference record: experimental
References: PMID 12637544

Summary (from the reference record of this pathway):
Jasmonates are an important class of compounds, related to jasmonic acid, found in many, if not all, plant species. These compounds may participate in a number of biological processes including resistance to herbivores and some pathogens, senescence, reproductive development, and protection against ozone (reviewed in [PMID 19025383, 16807821, 17513307]). Many different jasmonate precursors and jasmonate derivatives, including trans-12-hydroxyjasmonate (12-OHJA) and a 12-hydroxyjasmonate sulfate (12-OHJA sulfate) have been identified throughout the plant kingdom [PMID 17995915]. No biological activity has been attributed to the sulfated 12-OHJA derivative. Unlike the active compound, methyl JA, a 12-hydroxyjasmonate sulfate does not inhibit germination or root elongation in tomato seedlings [PMID 17995915]. Moreover, this is not likely to be a hydrolyzable storage form of hydroxyjasmonate because the Arabidopsis genome is not predicted to encode sulfatases [PMID 12637544]. The biological relevance of 12-OHJA is more ambiguous. trans-12-hydroxyjasmonate behaves the same as a 12-hydroxyjasmonate sulfate in root growth and germination assays in tomato, suggesting that it is also biologically inactive in that species [PMID 17995915]. However, 12-OHJA can induce tuber formation in potatoes. 12-OHJA also prompts distinct sets of transcriptional changes when compared to other jasmonates in tomato [PMID 17995915]. Neither of these compounds has been functionally characterized in Arabidopsis thaliana. Two enzymes are required for this biological pathway. To date, no hydroxylase capable of catalyzing the formation of trans-12-hydroxyjasmonate or an 11-hydroxyjasmonate have been identified. But, in vitro analyses have led to the indentification of an enzyme, sulfotransferase, capable of acting on both these substrates [PMID 12637544]. As seen with other aspects of the JA biosynthetic pathway, there may be multiple levels of regulation controlling the synthesis of these compounds. For example, transcript levels of the ST2A enzyme are up-regulated by its substrate, trans-12-hydroxyjasmonate indicating a possible feed-forward loop to tightly regulate the level of free 12-OHJA in Arabidopsis thaliana [PMID 12637544].
